Pathway: Selenocompound metabolism - Abyssibius alkaniclasticus
KEGG pathway aalk00450
Organism: Abyssibius alkaniclasticus (Prokaryotes > Bacteria > Alphaproteobacteria > Abyssibius)
Genes are placed on KEGG's reference pathway by orthology. The organism may not use every step.
Only part of this genome's gene assignments is listed here.
Class: Metabolism > Metabolism of other amino acids

Reactions
  L-Selenocystathionine => Selenohomocysteine. L-Selenocystathionine + H2O <=> Selenohomocysteine + Ammonia + Pyruvate (R04941, EC 4.4.1.13). Catalysed by cysteine-S-conjugate beta-lyase: LGT41_0000595.
  Selenohomocysteine => L-Selenomethionine. Selenohomocysteine + 5-Methyltetrahydropteroyltri-L-glutamate <=> L-Selenomethionine + Tetrahydropteroyltri-L-glutamate (R09365, EC 2.1.1.13). Catalysed by 5-methyltetrahydrofolate--homocysteine methyltransferase: bmt (LGT41_0012535).
  L-Selenomethionine => Selenomethionyl-tRNA(Met). ATP + L-Selenomethionine + tRNA(Met) <=> AMP + Diphosphate + Selenomethionyl-tRNA(Met) (R04773, EC 6.1.1.10). Catalysed by methionyl-tRNA synthetase: metG (LGT41_0006775).
  Selenite => Hydrogen selenide. Hydrogen selenide + 3 NADP+ + 3 H2O <=> Selenite + 3 NADPH + 5 H+ (R03596, EC 1.8.1.9). Catalysed by thioredoxin reductase (NADPH): trxB (LGT41_0001525).
  Methylselenic acid => Methaneselenol. 2 NADPH + 2 H+ + Methylselenic acid <=> 2 NADP+ + 2 H2O + Methaneselenol (R09372, EC 1.8.1.9). Catalysed by thioredoxin reductase (NADPH): trxB.
